Histidine metabolism - Blastococcus sp. PRF04-17
KEGG pathway blap00340
Organism: Blastococcus sp. PRF04-17 (Prokaryotes > Bacteria > Actinomycetota > Blastococcus)
Genes are placed on KEGG's reference pathway by orthology. The organism may not use every step.
Class: Metabolism > Amino acid metabolism

[Histidine biosynthesis, PRPP => histidine (module M00026, complete in this genome)]
1. 5-Phospho-alpha-D-ribose 1-diphosphate <=> 1-(5-Phospho-D-ribosyl)-ATP. 1-(5-Phospho-D-ribosyl)-ATP + Diphosphate <=> ATP + 5-Phospho-alpha-D-ribose 1-diphosphate (R01071, EC 2.4.2.17). Catalysed by ATP phosphoribosyltransferase: hisG (MVA48_05065).
2. 1-(5-Phospho-D-ribosyl)-ATP => Phosphoribosyl-AMP. 1-(5-Phospho-D-ribosyl)-ATP + H2O <=> Phosphoribosyl-AMP + Diphosphate (R04035, EC 3.6.1.31). Catalysed by phosphoribosyl-ATP pyrophosphohydrolase: MVA48_05070.
3. Phosphoribosyl-AMP => 5-(5-Phospho-D-ribosylaminoformimino)-1-(5-phosphoribosyl)-imidazole-4-carboxamide. Phosphoribosyl-AMP + H2O <=> 5-(5-Phospho-D-ribosylaminoformimino)-1-(5-phosphoribosyl)-imidazole-4-carboxamide (R04037, EC 3.5.4.19). Catalysed by phosphoribosyl-AMP cyclohydrolase: hisI (MVA48_05695).
4. 5-(5-Phospho-D-ribosylaminoformimino)-1-(5-phosphoribosyl)-imidazole-4-carboxamide <=> N-(5'-Phospho-D-1'-ribulosylformimino)-5-amino-1-(5''-phospho-D-ribosyl)-4-imidazolecarboxamide (R04640, EC 5.3.1.16). Catalysed by phosphoribosyl isomerase A: priA (MVA48_05790).
5. N-(5'-Phospho-D-1'-ribulosylformimino)-5-amino-1-(5''-phospho-D-ribosyl)-4-imidazolecarboxamide => D-erythro-1-(Imidazol-4-yl)glycerol 3-phosphate. N-(5'-Phospho-D-1'-ribulosylformimino)-5-amino-1-(5''-phospho-D-ribosyl)-4-imidazolecarboxamide + L-Glutamine <=> D-erythro-1-(Imidazol-4-yl)glycerol 3-phosphate + 1-(5'-Phosphoribosyl)-5-amino-4-imidazolecarboxamide + L-Glutamate (R04558, EC 4.3.2.10). Catalysed by imidazole glycerol-phosphate synthase subunit HisF: hisF (MVA48_05780); imidazole glycerol-phosphate synthase subunit HisH: hisH (MVA48_05815).
6. D-erythro-1-(Imidazol-4-yl)glycerol 3-phosphate => 3-(Imidazol-4-yl)-2-oxopropyl phosphate. D-erythro-1-(Imidazol-4-yl)glycerol 3-phosphate <=> 3-(Imidazol-4-yl)-2-oxopropyl phosphate + H2O (R03457, EC 4.2.1.19). Catalysed by imidazoleglycerol-phosphate dehydratase: hisB (MVA48_05855).
7. 3-(Imidazol-4-yl)-2-oxopropyl phosphate <=> L-Histidinol phosphate. L-Histidinol phosphate + 2-Oxoglutarate <=> 3-(Imidazol-4-yl)-2-oxopropyl phosphate + L-Glutamate (R03243, EC 2.6.1.9). Catalysed by histidinol-phosphate aminotransferase: MVA48_05860, cobC (MVA48_09100), cobC (MVA48_13670), hisC (MVA48_19610).
8. L-Histidinol phosphate => L-Histidinol. L-Histidinol phosphate + H2O <=> L-Histidinol + Orthophosphate (R03013, EC 3.1.3.15). Catalysed by histidinol-phosphatase (PHP family): MVA48_15530; histidinol-phosphatase: hisN (MVA48_20700).
9. L-Histidinol => L-Histidinal. L-Histidinol + NAD+ <=> L-Histidinal + NADH + H+ (R03012, EC 1.1.1.23). Catalysed by histidinol dehydrogenase: hisD (MVA48_05865).
10. L-Histidinal => L-Histidine. L-Histidinal + H2O + NAD+ <=> L-Histidine + NADH + H+ (R01163, EC 1.1.1.23). Catalysed by histidinol dehydrogenase: hisD.

[Further reactions]
- S-(Hercyn-2-yl)-L-cysteine S-oxide => Ergothioneine. S-(Hercyn-2-yl)-L-cysteine S-oxide + Reduced acceptor <=> Ergothioneine + Pyruvate + Ammonia + Acceptor (R11023, EC 4.4.1.36). Catalysed by hercynylcysteine S-oxide lyase: egtE (MVA48_15475).
- Imidazole-4-acetaldehyde => Imidazole-4-acetate. Imidazole-4-acetaldehyde + NAD+ + H2O <=> Imidazole-4-acetate + NADH + H+ (R04065, EC 1.2.1.3). Catalysed by aldehyde dehydrogenase (NAD+): MVA48_02435, MVA48_07670, MVA48_19720, MVA48_23065.

[Modules complete in this genome]
- Histidine biosynthesis, PRPP => histidine (M00026)
